Purine nucleoside salvage in Butyricicoccus porcorum

Class: Purine metabolism. Proteins placed by automatic annotation (unreviewed entries).

Member: purine-nucleoside phosphorylase (EC 2.4.2.1). Genes: CBW42_01910 (A0A252F6R6)
  a purine 2'-deoxy-D-ribonucleoside + phosphate = a purine nucleobase + 2-deoxy-alpha-D-ribose 1-phosphate [RHEA:36431]
